A KEGG organism pathway
Organism: Tympanuchus pallidicinctus (lesser prairie-chicken) (Eukaryotes > Animals > Birds > Galliformes)
Derived from the reference map by orthology, which does not show that the pathway is active here.

Reactions
Ammonia => Carbamoyl phosphate. 2 ATP + Ammonia + CO2 + H2O <=> 2 ADP + Orthophosphate + Carbamoyl phosphate (R00149, EC 6.3.4.16). Catalysed by carbamoyl-phosphate synthase (ammonia): CPS1 (128076845).
Ammonia => L-Glutamine. ATP + L-Glutamate + Ammonia <=> ADP + Orthophosphate + L-Glutamine (R00253, EC 6.3.1.2). Catalysed by glutamine synthetase: GLUL (128072463), 128073159.
L-Glutamate <=> Ammonia. L-Glutamate + NAD+ + H2O <=> 2-Oxoglutarate + Ammonia + NADH + H+ (R00243, EC 1.4.1.3). Catalysed by glutamate dehydrogenase (NAD(P)+): GLUD1 (128078184).
L-Glutamate <=> Ammonia. L-Glutamate + NADP+ + H2O <=> 2-Oxoglutarate + Ammonia + NADPH + H+ (R00248, EC 1.4.1.3). Catalysed by glutamate dehydrogenase (NAD(P)+): GLUD1.
CO2 => HCO3-. HCO3- + H+ <=> CO2 + H2O (R10092, EC 4.2.1.1). Catalysed by carbonic anhydrase: CA9 (128074586), CA12 (128075371), CA7 (128081915), CA5A (128081926), 128083788, CA6 (128085139), 128090728, 128090729, 128090826, CA8 (128091038), CA14 (128092061); carbonic anhydrase 2: 128090827; carbonic anhydrase 4: CA4 (128083752).

This pathway is Nitrogen metabolism - Tympanuchus pallidicinctus (lesser prairie-chicken).
KEGG pathway tpai00910
Class: Metabolism > Energy metabolism
